AGORA2 Escherichia sp 3 2 53FAA: CoA synthesis
Organism: Escherichia sp 3 2 53FAA
12 reactions and 10 genes.

reaction | equation | compartment | EC | gene rule | PMID
MOHMT: 3-methyl-2-oxobutanoate hydroxymethyltransferase | 3-methyl-2-oxobutanoate + H2O + 5,10-Methylenetetrahydrofolate -> 2-Dehydropantoate + 5,6,7,8-Tetrahydrofolate | cytosol | 2.1.2.11 | 469598.5.3923.peg | -
DPR: 2-dehydropantoate 2-reductase | 2-Dehydropantoate + H+ + NADPH -> NADP+ + (R)-Pantoate | cytosol | 1.1.1.169 | 469598.5.554.peg | -
PANTS: pantothenate synthase | beta-alanine + ATP + (R)-Pantoate -> AMP + H+ + (R)-Pantothenate + Diphosphate | cytosol | 6.3.2.1 | 469598.5.3922.peg | -
PNTK: Pantothenate Kinase | ATP + (R)-Pantothenate -> D-4-Phosphopantothenate + ADP + H+ | cytosol | 2.7.1.33 | 469598.5.4831_7.peg | -
PPNCL3: Phosphopantothenate-Cysteine Ligase | D-4-Phosphopantothenate + ATP + L-cysteine -> N-((R)-4-Phosphopantothenoyl)-L-cysteine + AMP + H+ + Diphosphate | cytosol | 6.3.2.-, 6.3.2.5 | 469598.5.peg.4442 | -
PPCDC: Phosphopantothenoylcysteine Decarboxylase | N-((R)-4-Phosphopantothenoyl)-L-cysteine + H+ -> CO2 + Pantetheine 4-phosphate | cytosol | 4.1.1.36 | 469598.5.4442.peg | -
PTPAT: Phosphopantetheine Adenylyltransferase (Ec 2.7.7.3) | ATP + H+ + Pantetheine 4-phosphate -> Dephospho-CoA + Diphosphate | cytosol | - | 469598.5.4437_15.peg | -
DPCOAK: Dephospho Coenzyme A Kinase | ATP + Dephospho-CoA -> ADP + CoA + H+ | cytosol | 2.7.1.24 | 469598.5.3889_12.peg | -
r0578: ATP:Pantothenate 4-Phosphotransferase | ATP + pantetheine <-> ADP + H+ + Pantetheine 4-phosphate | cytosol | 2.7.1.33 | 469598.5.4831_7.peg | -
r0671: (R)-4-Phosphopantothenate:L-Cysteine Ligase Ec:6.3.2.5 | D-4-Phosphopantothenate + CTP + L-cysteine -> N-((R)-4-Phosphopantothenoyl)-L-cysteine + CMP + H+ + Diphosphate | cytosol | 6.3.2.5 | 469598.5.4442.peg | -
ACPS1: acyl-carrier protein synthase | apoprotein + CoA -> acyl carrier protein + H+ + adenosine 3,5-bismonophosphate(4-) | cytosol | 2.7.8.7 | 469598.5.peg.3175 | -
ACPpds: [acyl-carrier-protein] phosphodiesterase | acyl carrier protein + H2O -> apoprotein + H+ + Pantetheine 4-phosphate | cytosol | 3.1.4.14 | 469598.5.peg.576 | -